MapMan bin: Protein biosynthesis > translation initiation > mRNA loading > eIF4F mRNA unwinding complex > component eIF4G
Species: Setaria italica
Database: MapMan bin assignment (PLAZA 5.0)
Identifier: 17.4.2.3.2
Parent bin: Protein biosynthesis > translation initiation > mRNA loading > eIF4F mRNA unwinding complex

Genes assigned to this bin (2):
- Seita.2G349300
- Seita.7G185500
